A KEGG organism pathway
Organism: Empidonax traillii (willow flycatcher) (Eukaryotes > Animals > Birds > Passeriformes)
Derived from the reference map by orthology, which does not show that the pathway is active here.

## Interactions and regulation (reference wiring, genes placed by orthology)
  Key: -> activation, -| inhibition, => induced expression, =| repressed expression, --- binding, -+- dissociation, ..> indirect effect, -/- lost interaction, ... state change.
  ATM phosphorylates BRCA1
  BRCA1 --- BRIP1; BARD1; RBBP8; PALB2; ABRAXAS1
  BRCA1 is linked to BRCA2 (relation type not given)
  RBBP8 --- MRE11
  BRIP1 --- TOPBP1
  PALB2 --- BRCA2
  RAD50 --- MRE11; RBBP8
  RAD50 is linked to NBN (relation type not given)
  BABAM1 --- 114064851 [BRE]; BRCC3; ABRAXAS1
  BABAM1 is linked to UIMC1 (relation type not given)
  SYCP3 -| BRCA2

## Genes
  PNPT1 (114066738): polyribonucleotide nucleotidyltransferase [K00962; EC 2.7.7.8]
  CDK1 (114063899): cyclin-dependent kinase 1 isoform X1 [K02087; EC 2.7.11.22, 2.7.11.23]
  CDK2 (114070800): cyclin-dependent kinase 2 [K02206; EC 2.7.11.22]
  MCM5 (114055440): DNA replication licensing factor MCM5 [K02209; EC 5.6.2.3]
  MCM4 (114060613): DNA replication licensing factor MCM4 [K02212; EC 5.6.2.3]
  CHEK1 (114064599): serine/threonine-protein kinase Chk1 [K02216; EC 2.7.11.1]
  POLD2 (114070466): DNA polymerase delta subunit 2 [K02328]
  MCM2 (114056982): DNA replication licensing factor MCM2 [K02540; EC 5.6.2.3]
  MCM3 (114070767): DNA replication licensing factor MCM3 [K02541; EC 5.6.2.3]
  MCM6 (114057687): DNA replication licensing factor MCM6 [K02542; EC 5.6.2.3]
  RAD1 (114055036): cell cycle checkpoint protein [K02830; EC 3.1.11.2]
  TOP3B (114061816): DNA topoisomerase III [K03165; EC 5.6.2.1]
  TOP3A (114065956): DNA topoisomerase III [K03165; EC 5.6.2.1]
  POLD3 (114069804): DNA polymerase delta subunit 3 [K03504]
  RAD51 (114067953): DNA repair protein RAD51 homolog 1 [K04482]
  ATM (114066109): serine-protein kinase ATM isoform X1 [K04728; EC 2.7.11.1]
  ATR (114069637): serine/threonine-protein kinase ATR [K06640; EC 2.7.11.1]
  CHEK2 (114061540): serine/threonine-protein kinase Chk2 isoform X1 [K06641; EC 2.7.11.1]
  RAD17 (114055245): cell cycle checkpoint protein [K06662]
  RPA1 (114060483): replication factor A1 [K07466]
  MLH1 (114061375): DNA mismatch repair protein MLH1 [K08734]
  MSH6 (114060404): DNA mismatch repair protein MSH6 [K08737]
  BRCA2 (114064874): breast cancer 2 susceptibility protein [K08775]
  SLX4 (114057014): structure-specific endonuclease subunit SLX4 (BTB/POZ domain-containing protein 12) [K10484]
  UBE2N (114062233): ubiquitin-conjugating enzyme E2 N [K10580; EC 2.3.2.23]
  114066264: E3 ubiquitin-protein ligase HERC2 [K10595; EC 2.3.2.26]
  BRCA1 (114063608): breast cancer type 1 susceptibility protein [K10605; EC 2.3.2.27]
  RAD18 (114070952): E3 ubiquitin-protein ligase RAD18 [K10627; EC 2.3.2.27]
  RNF8 (114059340): E3 ubiquitin-protein ligase RNF8 [K10667; EC 2.3.2.27]
  BARD1 (114060663): BRCA1-associated RING domain protein 1 [K10683]
  UBE2V2 (114060599): ubiquitin-conjugating enzyme E2 variant [K10704]
  UBE2V1 (114067288): ubiquitin-conjugating enzyme E2 variant [K10704]
  TOPBP1 (114064210): topoisomerase (DNA) II binding protein 1 [K10728]
  RECQL4 (114072007): ATP-dependent DNA helicase Q4 [K10730; EC 5.6.2.4]
  RPA3 (114073179): replication factor A3 [K10740]
  DNA2 (114066281): DNA replication ATP-dependent helicase/nuclease Dna2 [K10742; EC 5.6.2.3, 3.1.-.-]
  EXO1 (114059169): exonuclease 1 [K10746; EC 3.1.-.-]
  MRE11 (114057243): double-strand break repair protein MRE11 [K10865]
  RAD50 (114070740): DNA repair protein RAD50 [K10866; EC 3.6.-.-]
  NBN (114061732): nibrin [K10867]
  RAD51B (114062531): RAD51-like protein 1 [K10869]
  RAD51C (114067724): RAD51-like protein 2 [K10870]
  RAD51D (114065028): RAD51-like protein 3 [K10871]
  RAD52 (114068759): DNA repair and recombination protein RAD52 [K10873]
  RAD54L (114062903): DNA repair and recombination protein RAD54 and RAD54-like protein [K10875; EC 5.6.2.-]
  RAD54B (114061743): DNA repair and recombination protein RAD54B [K10877; EC 5.6.2.-]
  XRCC2 (114069437): DNA-repair protein XRCC2 [K10879]
  XRCC3 (114059266): DNA-repair protein XRCC3 [K10880]
  FANCM (114069133): fanconi anemia group M protein [K10896]
  PALB2 (114061450): partner and localizer of BRCA2 [K10897]
  WRN (114069592): werner syndrome ATP-dependent helicase [K10900; EC 5.6.2.4]
  BLM (114069605): bloom syndrome protein [K10901; EC 5.6.2.4]
  RECQL5 (114063406): ATP-dependent DNA helicase Q5 [K10902; EC 5.6.2.4]
  HUS1 (114065429): HUS1 checkpoint protein [K10903]
  ATRIP (114058745): ATR interacting protein [K10905]
  RMI1 (114055846): RecQ-mediated genome instability protein 1 [K10990]
  RAD9A (114063364): cell cycle checkpoint control protein RAD9A [K10994; EC 3.1.11.2]
  PDS5A (114059739): sister chromatid cohesion protein PDS5 [K11267]
  PDS5B (114069728): sister chromatid cohesion protein PDS5 [K11267]
  114055397: histone H5 [K11275]
  114057962: histone H1x [K11275]
  114062455: histone H1.10-like [K11275]
  114071892: histone H1.10 [K11275]
  114072699: histone H1.01 [K11275]
  BRCC3 (114066212): BRCA1/BRCA2-containing complex subunit 3 [K11864; EC 3.4.19.-]
  114064851: BRCA1-A complex subunit BRE [K12173]
  PIF1 (114066167): ATP-dependent DNA helicase PIF1 isoform X1 [K15255; EC 5.6.2.3]
  GEN1 (114071820): holliday junction resolvase GEN1/YEN1 [K15338; EC 3.1.-.-]
  BRIP1 (114068830): fanconi anemia group J protein [K15362; EC 5.6.2.3]
  RMI2 (114058471): RecQ-mediated genome instability protein 2 [K15365]
  PIAS4 (114070935): E3 SUMO-protein ligase PIAS4 [K16065; EC 2.3.2.27]
  SYCP3 (114056156): synaptonemal complex protein 3 [K19528]
  RBBP8 (114056515): DNA endonuclease RBBP8 [K20773; EC 3.1.-.-]
  ABRAXAS1 (114057755): BRCA1-A complex subunit Abraxas [K20774]
  UIMC1 (114063838): BRCA1-A complex subunit RAP80 [K20775]
  BABAM1 (114071584): BRISC and BRCA1-A complex member 1 [K20776]
  RNF168 (114069385): E3 ubiquitin-protein ligase RNF168 [K20779; EC 2.3.2.31]
  TP53BP1 (114064265): tumor suppressor p53-binding protein 1 [K20915]
  114065240: E3 SUMO-protein ligase NSE2-like [K22756; EC 2.3.2.-]
  FIGNL1 (114055147): fidgetin-like protein 1 [K22766; EC 5.6.2.-]
  SMC5 (114056548): structural maintenance of chromosomes protein 5 [K22803]
  SMC6 (114067467): structural maintenance of chromosomes protein 6 [K22804]
  SPIDR (114060612): DNA repair-scaffolding protein [K22806]
  NSMCE1 (114061449): non-structural maintenance of chromosomes element 1 [K22817; EC 2.3.2.27]
  NSMCE4A (114069419): non-structural maintenance of chromosomes element 4 [K22825]
  ZSWIM7 (114061260): zinc finger SWIM domain-containing protein 7 [K25770]

The pathway described above: Homologous recombination - Empidonax traillii (willow flycatcher)
KEGG pathway etl03440
Class: Genetic Information Processing > Replication and repair
